Pathway: Glycerolipid metabolism - Planktothrix agardhii
KEGG pathway pagh00561
Organism: Planktothrix agardhii (Prokaryotes > Bacteria > Cyanobacteriota > Planktothrix)
Genes are placed on KEGG's reference pathway by orthology. The organism may not use every step.
Only part of this genome's gene assignments is listed here.
Class: Metabolism > Lipid metabolism

## Acylglycerol degradation (module M00098, partly present)
1. Triacylglycerol => 1,2-Diacyl-sn-glycerol. Triacylglycerol + H2O <=> 1,2-Diacyl-sn-glycerol + Fatty acid (R02250, EC 3.1.1.3). Catalysed by triacylglycerol lipase: NIES204_15240.
2. 1,2-Diacyl-sn-glycerol => 1-Acylglycerol. 1,2-Diacyl-sn-glycerol + H2O <=> 1-Acylglycerol + Fatty acid (R02687, EC 3.1.1.3). Catalysed by triacylglycerol lipase: NIES204_15240.
3. 1-Acylglycerol => Glycerol. Reaction R01351.

## Triacylglycerol biosynthesis (module M00089, partly present)
1. sn-Glycerol 3-phosphate => 1-Acyl-sn-glycerol 3-phosphate. Reaction R00851.
2. 1-Acyl-sn-glycerol 3-phosphate => Phosphatidate. Phosphatidate + CoA <=> 1-Acyl-sn-glycerol 3-phosphate + Acyl-CoA (R02241, EC 2.3.1.51). Catalysed by 1-acyl-sn-glycerol-3-phosphate acyltransferase: NIES204_41360.
3. Phosphatidate => 1,2-Diacyl-sn-glycerol. Reaction R02239.
4. 1,2-Diacyl-sn-glycerol => Triacylglycerol. Triacylglycerol + CoA <=> 1,2-Diacyl-sn-glycerol + Acyl-CoA (R02251, EC 2.3.1.20). Catalysed by diacylglycerol/phytol O-acyltransferase: NIES204_04980.

## Further reactions
UDP-glucose => UDP-6-sulfoquinovose. UDP-glucose + Sulfite <=> UDP-6-sulfoquinovose + H2O (R05775, EC 3.13.1.1). Catalysed by UDP-sulfoquinovose synthase: sqdB_1 (NIES204_21460).
Acyl phosphate + sn-Glycerol 3-phosphate => 1-Acyl-sn-glycerol 3-phosphate. Acyl phosphate + sn-Glycerol 3-phosphate <=> 1-Acyl-sn-glycerol 3-phosphate + Orthophosphate (R12241, EC 2.3.1.275). Catalysed by acyl phosphate:glycerol-3-phosphate acyltransferase: NIES204_13470.
1,2-Diacyl-sn-glycerol => Phosphatidate. ATP + 1,2-Diacyl-sn-glycerol <=> ADP + Phosphatidate (R02240, EC 2.7.1.107). Catalysed by diacylglycerol kinase (ATP): dgkA (NIES204_14560).
1,2-Diacyl-sn-glycerol => 3-D-Glucosyl-1,2-diacylglycerol. UDP-glucose + 1,2-Diacyl-sn-glycerol <=> UDP + 3-D-Glucosyl-1,2-diacylglycerol (R02689, EC 2.4.1.315, 2.4.1.336). Catalysed by processive 1,2-diacylglycerol beta-glucosyltransferase: NIES204_10050; 1,2-diacylglycerol 3-beta-glucosyltransferase: NIES204_31580.
3-D-Glucosyl-1,2-diacylglycerol => Diglucosyldiacylglycerol. 3-D-Glucosyl-1,2-diacylglycerol + UDP-glucose <=> Diglucosyldiacylglycerol + UDP (R04377, EC 2.4.1.315). Catalysed by processive 1,2-diacylglycerol beta-glucosyltransferase: NIES204_10050.
3-D-Glucosyl-1,2-diacylglycerol <=> 1,2-Diacyl-3-beta-D-galactosyl-sn-glycerol (R11080, EC 5.1.3.34). Catalysed by monoglucosyldiacylglycerol epimerase: NIES204_11660.
Glycerol <=> Glycerone. Glycerol + NAD+ <=> Glycerone + NADH + H+ (R01034, EC 1.1.1.6). Catalysed by glycerol dehydrogenase: NIES204_24530.
D-Glyceraldehyde <=> D-Glycerate. D-Glyceraldehyde + NAD+ + H2O <=> D-Glycerate + NADH + H+ (R01752, EC 1.2.1.3). Catalysed by aldehyde dehydrogenase (NAD+): NIES204_36740.
D-Glycerate => 3-Phospho-D-glycerate. ATP + D-Glycerate <=> ADP + 3-Phospho-D-glycerate (R01514, EC 2.7.1.31). Catalysed by D-glycerate 3-kinase: NIES204_31350.
Glycerol <=> D-Glyceraldehyde. Glycerol + NADP+ <=> D-Glyceraldehyde + NADPH + H+ (R01041, EC 1.1.1.2). Catalysed by alcohol dehydrogenase (NADP+): NIES204_02370.
Acyl-[acyl-carrier protein] => Acyl phosphate. Acyl-[acyl-carrier protein] + Orthophosphate <=> Acyl phosphate + Acyl-carrier protein (R12240, EC 2.3.1.274). Catalysed by phosphate acyltransferase: plsX (NIES204_26330).
